Pathway: Biosynthesis of various plant secondary metabolites - Sideroxyarcus emersonii
KEGG pathway seme00999
Organism: Sideroxyarcus emersonii (Prokaryotes > Bacteria > Betaproteobacteria > Sideroxyarcus)
The steps and any description are KEGG's general ones. This genome's genes are matched to them by orthology.
Class: Metabolism > Biosynthesis of other secondary metabolites

[Reactions]
  L-Methionine => S-Adenosyl-L-methionine. Orthophosphate + Diphosphate + S-Adenosyl-L-methionine <=> ATP + L-Methionine + H2O (R00177, EC 2.5.1.6). Catalysed by S-adenosylmethionine synthetase: MIZ01_0141.
  3-Dehydroshikimate => 3,5-Dehydroshikimate. 3-Dehydroshikimate + NADP+ <=> 3,5-Dehydroshikimate + NADPH + H+ (R12885, EC 1.1.1.25). Catalysed by shikimate dehydrogenase: MIZ01_0384.

[Compounds on the reference map, across all species]
S-Adenosyl-L-methionine; Acetyl-CoA; Oxaloacetate; L-Aspartate; L-Methionine; Phosphoenolpyruvate; L-Tryptophan; L-Phenylalanine; L-Tyrosine; Malonyl-CoA; Anthranilate; Agmatine; p-Coumaroyl-CoA; Chorismate; Prephenate; Caffeoyl-CoA; Geranylgeranyl diphosphate; Feruloyl-CoA; trans-Cinnamate; trans,trans-Farnesyl diphosphate; Indole; Shikimate; Coniferyl alcohol; Squalene; Bergaptol; Xanthotoxol; (S)-2,3-Epoxysqualene; 1-O-Galloyl-beta-D-glucose; 3-(2-Hydroxyphenyl)propanoate; Gallate; Scopolin; Bergapten; Scopoletin; trans-2-Hydroxycinnamate; Xanthotoxin; Isopimpinellin; Dihydrocoumarin; 3-Dehydroshikimate; 5-Hydroxyxanthotoxin; Indoleglycerol phosphate; p-Coumaroylagmatine; Pentagalloylglucose; DIMBOA-glucoside; trans-beta-D-Glucosyl-2-hydroxycinnamate; Nicotianamine; (+)-Pinoresinol; cis-2-Hydroxycinnamate; cis-beta-D-Glucosyl-2-hydroxycinnamate; Coumarin; Zeaxanthin; Dronabinol; Cannabidiol; Gramine; Hordatine A; Hordatine B; Crocetin; Crocin; beta-Amyrin; Echinocystic acid; Ginsenoside Rg1; Quillaic acid; Angelicin; Esculetin; Fraxetin; Marmesin; Psoralen; Scoparone; Umbelliferone; Deoxypodophyllotoxin; Dihydroanhydropodorhizol; Lariciresinol; Matairesinol; Cannabidiolic acid; Podophyllotoxin; 3-Hydroxyindolin-2-one; Indolin-2-one; 2'-Deoxymugineic acid; 3''-Deamino-3''-oxonicotianamine; Mugineic acid; 3-Epihydroxymugineic acid; 3-Epihydroxy-2'-deoxymugineic acid; HBOA; DIBOA; DIBOA-glucoside; Picrocrocin; Safranal; Oleanolic acid; trans-Crocetin (beta-D-glucosyl) (beta-D-gentibiosyl) ester; TRIBOA-glucoside; Isoscopoletin; Osthenol; Demethylsuberosin; Secoisolariciresinol; Feruloylagmatine; (+)-Columbianetin; Crocetin dialdehyde; (3S)-3-Hydroxycyclocitral; Dammarenediol-II; beta-D-Glucosyl crocetin; Bis(beta-D-glucosyl) crocetin; beta-D-Gentiobiosyl crocetin; Cannabigerolate; 3,5,7-Trioxododecanoyl-CoA; 2,4-Dihydroxy-6-pentylbenzoate; (-)-Lariciresinol; (-)-Pinoresinol; (+)-Secoisolariciresinol; Ginsenoside Rb1; Protopanaxadiol; Protopanaxatriol; Ginsenoside Rd; Ginsenoside Rg3; Ginsenoside F2; Ginsenoside F1; beta-Citraurin; Bursehernin; (-)-5'-Demethylyatein; Pluviatolide; 6-Hydroxyferuloyl-CoA; 3-(Aminomethyl)indole; (1H-Indol-3-yl)-N-methylmethanamine; Delta9-Tetrahydrocannabinolate; Sideretin; 2,4-Dihydroxycinnamoyl-CoA; Ginsenoside C-K; (20S)-Ginsenoside Rh2; Ginsenoside Rh1; Bergamottin; Epoxybergamottin; 6',7'-Dihydroxybergamottin; 3,5-Dehydroshikimate; 5,8-Dihydroxypsoralen; 8-Hydroxybergapten; 6,7,8-Trihydroxycoumarin; Quillaic acid 3-O-beta-D-glucuronide; Quillaic acid 3-O-beta-D-galactosyl-1,2-beta-D-glucuronide; Quillaic acid 3-O-beta-D-xylosyl-1,3-(beta-D-galactosyl-1,2)-beta-D-glucuronide; Quillaic acid 3-O-alpha-L-rhamnosyl-1,3-(beta-D-galactosyl-1,2)-beta-D-glucuronide; Quillaic acid 3-O-beta-D-xylosyl-1,3-(beta-D-galactosyl-1,2)-beta-D-glucuronide-28-O-beta-D-fucoside; Quillaic acid 3-O-alpha-L-rhamnosyl-1,3-(beta-D-galactosyl-1,2)-beta-D-glucuronide-28-O-beta-D-fucoside; Quillaic acid 3-O-beta-D-xylosyl-1,3-(beta-D-galactosyl-1,2)-beta-D-glucuronide-28-O-alpha-L-rhamnosyl-1,2-beta-D-fucoside; Quillaic acid 3-O-alpha-L-rhamnosyl-1,3-(beta-D-galactosyl-1,2)-beta-D-glucuronide-28-O-alpha-L-rhamnosyl-1,2-beta-D-fucoside; Quillaic acid 3-O-beta-D-xylosyl-1,3-(beta-D-galactosyl-1,2)-beta-D-glucuronide-28-O-beta-D-xylosyl-1,4-alpha-L-rhamnosyl-1,2-beta-D-fucoside; Quillaic acid 3-O-alpha-L-rhamnosyl-1,3-(beta-D-galactosyl-1,2)-beta-D-glucuronide-28-O-beta-D-xylosyl-1,4-alpha-L-rhamnosyl-1,2-beta-D-fucoside; Quillaic acid 3-O-beta-D-xylosyl-1,3-(beta-D-galactosyl-1,2)-beta-D-glucuronide-28-O-beta-D-xylosyl-1,3-beta-D-xylosyl-1,4-alpha-L-rhamnosyl-1,2-beta-D-fucoside; Quillaic acid 3-O-alpha-L-rhamnosyl-1,3-(beta-D-galactosyl-1,2)-beta-D-glucuronide-28-O-beta-D-xylosyl-1,3-beta-D-xylosyl-1,4-alpha-L-rhamnosyl-1,2-beta-D-fucoside; Quillaic acid 3-O-beta-D-xylosyl-1,3-(beta-D-galactosyl-1,2)-beta-D-glucuronide-28-O-beta-D-apiosyl-1,3-beta-D-xylosyl-1,4-alpha-L-rhamnosyl-1,2-beta-D-fucoside; Quillaic acid 3-O-alpha-L-rhamnosyl-1,3-(beta-D-galactosyl-1,2)-beta-D-glucuronide-28-O-beta-D-apiosyl-1,3-beta-D-xylosyl-1,4-alpha-L-rhamnosyl-1,2-beta-D-fucoside; Quillaic acid 3-O-beta-D-xylosyl-1,3-(beta-D-galactosyl-1,2)-beta-D-glucuronide 28-O-beta-D-apiosyl-1,3-beta-D-xylosyl-1,4-(beta-D-glucosyl-1,3)-alpha-L-rhamnosyl-1,2-(alpha-L-rhamnosyl-1,3)-4-O-acetyl-beta-D-fucoside

[Related pathways]
  Glycolysis / Gluconeogenesis; Citrate cycle (TCA cycle); Cysteine and methionine metabolism; Phenylalanine, tyrosine and tryptophan biosynthesis; Terpenoid backbone biosynthesis
